Organism: Oryza alta
Source: MapMan bin assignment (PLAZA 5.0)

Genes assigned to this bin (2):
- GWHGAZTO019481
- GWHGAZTO071122

MapMan bin: RNA processing > RNA 5'-end capping > CBP80-CBP20 mRNA Cap-Binding complex (CBC) > component CBP20
Identifier: 16.1.3.2
Parent bin: RNA processing > RNA 5'-end capping > CBP80-CBP20 mRNA Cap-Binding complex (CBC)
